Chorismate biosynthesis in Corynebacterium tuscaniense

Class: Metabolic intermediate biosynthesis. Proteins placed by automatic annotation (unreviewed entries).

Sub-pathway: chorismate from D-erythrose 4-phosphate and phosphoenolpyruvate
Step 1 of 7: 3-deoxy-7-phosphoheptulonate synthase (EC 2.5.1.54). Genes: CJ203_05735 (A0A2N6T5A6)
  D-erythrose 4-phosphate + phosphoenolpyruvate + H2O = 7-phospho-2-dehydro-3-deoxy-D-arabino-heptonate + phosphate [RHEA:14717]
Step 2 of 7: 3-dehydroquinate synthase (EC 4.2.3.4). Genes: aroB (CJ203_05235, A0A2N6T5U6)
  7-phospho-2-dehydro-3-deoxy-D-arabino-heptonate = 3-dehydroquinate + phosphate [RHEA:21968]
Step 3 of 7: 3-dehydroquinate dehydratase (EC 4.2.1.10). Genes: aroQ (CJ203_05240, A0A2N6T5V9)
  3-dehydroquinate = 3-dehydroshikimate + H2O [RHEA:21096]
Step 4 of 7: shikimate dehydrogenase (NADP(+)) (EC 1.1.1.25). Genes: CJ203_05215 (A0A2N6T5W0)
  shikimate + NADP(+) = 3-dehydroshikimate + NADPH + H(+) [RHEA:17737]
Step 5 of 7: shikimate kinase (EC 2.7.1.71). Genes: aroK (CJ203_05230, A0A2N6T5Z5)
  shikimate + ATP = 3-phosphoshikimate + ADP + H(+) [RHEA:13121]
Step 6 of 7: 3-phosphoshikimate 1-carboxyvinyltransferase (EC 2.5.1.19). Genes: aroA (CJ203_07625, A0A2N6T466)
  3-phosphoshikimate + phosphoenolpyruvate = 5-O-(1-carboxyvinyl)-3-phosphoshikimate + phosphate [RHEA:21256]
Step 7 of 7: chorismate synthase (EC 4.2.3.5). Genes: aroC (CJ203_05225, A0A2N6T5W3)
  5-O-(1-carboxyvinyl)-3-phosphoshikimate = chorismate + phosphate [RHEA:21020]
